Malonyl-CoA biosynthesis in Herpetotheres cachinnans

Class: Lipid metabolism. Proteins placed by automatic annotation (unreviewed entries).

Other members. Genes: Acac (HERCAC_R12829, A0A7L0GYL4)
